Organism: Cryobacterium melibiosiphilum. Proteins placed by automatic annotation (unreviewed entries).

Sub-pathway: 7,8-dihydroneopterin triphosphate from GTP
Step 1 of 1: GTP cyclohydrolase I (EC 3.5.4.16). Genes: folE (D6T64_19310, A0A3A5MHI7)
  GTP + H2O = 7,8-dihydroneopterin 3'-triphosphate + formate + H(+) [RHEA:17473]

Pathway: 7,8-dihydroneopterin triphosphate biosynthesis (cofactor biosynthesis) in Cryobacterium melibiosiphilum.
